2796361.3 (emmamglass/ProbioticsAndWomensHealth): Amino sugar and nucleotide sugar metabolism
Organism: Kingella bonacorsii
15 reactions and 16 genes.
The model file names no subsystems; reactions are grouped by the subsystem or pathway that their identifiers have in BiGG, VMH, KEGG or MetaCyc, so a group may be only a fragment of its pathway.
Gene identifiers with a prefix, such as tid:Thein_0446, appear to be sequence matches in KEGG and can belong to other species.

1. Udp-4-Amino-4,6-Dideoxy-N-Acetyl-Beta-L-Altrosamine:2-Oxoglutarate Aminotransferase, EC 2.6.1.92
   UDP-2-acetamido-4-amino-2,4,6-trideoxy-beta-L-altrose + 2-Oxoglutarate <-> UDP-2-acetamido-2,6-dideoxy-beta-L-arabino-4-hexulose + L-Glutamate  (cytosol)
   Genes: tid:Thein_0446

2. CDP-4-dehydro-3,6-dideoxy-D-glucose:NAD+ 3-oxydoreductase, EC 1.17.1.1
   CDP-4-dehydro-3,6-dideoxy-D-glucose + NAD + H2O <-> NADH + CDP-4-dehydro-6-deoxy-D-glucose + H+  (cytosol)
   Genes: lch:Lcho_4353 or koa:H3L93_07415

3. CDP-4-dehydro-3,6-dideoxy-D-glucose:NADP+ 3-oxydoreductase, EC 1.17.1.1
   NADP + H2O + CDP-4-dehydro-3,6-dideoxy-D-glucose <-> NADPH + H+ + CDP-4-dehydro-6-deoxy-D-glucose  (cytosol)
   Genes: lch:Lcho_4353 or koa:H3L93_07415

4. chitobiose N-acetylglucosaminohydrolase, EC 3.2.1.52
   Chitobiose + H2O <-> 2 N-Acetyl-beta-D-glucosamine  (cytosol)
   Genes: gdj:Gdia_1396 or mrub:DEO27_011505 or koa:H3L93_03570 or koa:H3L93_07785

5. UDP-N-acetylmuramate:NADP+ oxidoreductase, EC 1.1.1.158, 1.3.1.98
   UDP-MurNAc + NADP <-> UDP-N-acetylglucosamine enolpyruvate + NADPH + H+  (cytosol)
   Genes: koa:H3L93_08990

6. UDP-N-acetylmuramate:NADP+ oxidoreductase, EC 1.1.1.158, 1.3.1.98
   UDP-MurNAc + NAD <-> NADH + H+ + UDP-N-acetylglucosamine enolpyruvate  (cytosol)
   Genes: koa:H3L93_08990

7. Phosphoglucosamine Mutase, EC 5.4.2.10
   D-Glucosamine phosphate <-> D-Glucosamine1-phosphate  (cytosol)
   Genes: koa:H3L93_05005

8. Glucosamine-1-Phosphate N-Acetyltransferase, EC 2.3.1.157
   D-Glucosamine1-phosphate + Acetyl-CoA -> CoA + H+ + N-Acetyl-D-glucosamine1-phosphate  (cytosol)
   Genes: koa:H3L93_11925

9. Udp-N-Acetylglucosamine Diphosphorylase, EC 2.7.7.23
   N-Acetyl-D-glucosamine1-phosphate + UTP <-> PPi + UDP-N-acetylglucosamine  (cytosol)
   Genes: koa:H3L93_11925

10. Phosphoenolpyruvate:Udp-N-Acetyl-D-Glucosamine 1-Carboxyvinyl-Transferase, EC 2.5.1.7
   UDP-N-acetylglucosamine + Phosphoenolpyruvate -> UDP-N-acetylglucosamine enolpyruvate + Phosphate  (cytosol)
   Genes: koa:H3L93_12415 or mpli:E1742_16830

11. Udp-N-Acetylglucosamine Hydro-Lyase (Inverting; Udp-2-Acetamido-2,6-Dideoxy-Beta-L-Arabino-Hexos-4-Ulose-Forming), EC 4.2.1.115
   UDP-N-acetylglucosamine -> UDP-2-acetamido-2,6-dideoxy-beta-L-arabino-4-hexulose + H2O  (cytosol)
   Genes: koa:H3L93_03255

12. UDP-N-acetyl-D-glucosamine 2-epimerase, EC 5.1.3.14
   UDP-N-acetylglucosamine <-> UDP-N-acetyl-D-mannosamine  (cytosol)

13. UDP-2,4-bis(acetamido)-2,4,6-trideoxy-beta-L-altropyranose hydrolase, EC 3.6.1.57
   UDP-2,4-bis(acetamido)-2,4,6-trideoxy-beta-L-altropyranose + H2O <-> 2,4-Bis(acetamido)-2,4,6-trideoxy-beta-L-altropyranose + UDP  (cytosol)
   Genes: kki:KKKWG1_1880

14. phosphoenolpyruvate:2,4-bis(acetylamino)-2,4,6-trideoxy-beta-L-altropyranose transferase (phosphate-hydrolysing, 2,7-acetylamino-transfering, 2-carboxy-2-oxoethyl-forming), EC 2.5.1.97
   2,4-Bis(acetamido)-2,4,6-trideoxy-beta-L-altropyranose + H2O + Phosphoenolpyruvate -> 5,7-Bis(acetylamino)-3,5,7,9-tetradeoxy-L-glycero-alpha-L-manno-2-nonulopyranosonic acid + Phosphate  (cytosol)
   Genes: koa:H3L93_07905

15. CTP:pseudaminate cytidylyltransferase, EC 2.7.7.81
   CTP + 5,7-Bis(acetylamino)-3,5,7,9-tetradeoxy-L-glycero-alpha-L-manno-2-nonulopyranosonic acid -> CMP-5,7-diacetamido-3,5,7,9-tetradeoxy-L-glycero-alpha-L-manno-non-2-ulopyranosonate + PPi + H+  (cytosol)
   Genes: koa:H3L93_02575